Organism: Chondrus crispus
Source: MapMan bin assignment (Mercator4 X4, Ensembl Plants 39)

Genes assigned to this bin (1):
- CHC_T00000890001 (hypothetical protein)

MapMan bin: Vesicle trafficking > endomembrane trafficking > protein recycling > Retromer protein recycling complex > VPS35 component
Identifier: 22.6.5.3.1
Parent bin: Vesicle trafficking > endomembrane trafficking > protein recycling > Retromer protein recycling complex
